"misc > gluco-, galacto- and mannosidases > alpha-galactosidase;misc > gluco-, galacto- and mannosidases"
Chlamydomonas reinhardtii, MapMan bin assignment (MapMan 3, JGI v5.5)

Parent bin: "misc > gluco-, galacto- and mannosidases > alpha-galactosidase;misc

Genes assigned to this bin (1):
- CHLRE_03g194700v5 (uncharacterized protein)
